Hexose metabolism in Leptocoma aspasia

Class: Carbohydrate metabolism. Proteins placed by automatic annotation (unreviewed entries).

Member: aldose 1-epimerase (EC 5.1.3.3). Genes: Galm (LEPASP_R11382, A0A7L0VPL3)
  alpha-D-glucose = beta-D-glucose [RHEA:10264]
  alpha-D-galactose = beta-D-galactose [RHEA:28675]
Member: hexokinase (EC 2.7.1.1); glucokinase (EC 2.7.1.2). Genes: Hk3 (LEPASP_R13685, A0A7L0VG26)
  D-glucose + ATP = D-glucose 6-phosphate + ADP + H(+) [RHEA:17825]
  a D-hexose + ATP = a D-hexose 6-phosphate + ADP + H(+) [RHEA:22740]
Member: hexokinase (EC 2.7.1.1); glucokinase (EC 2.7.1.2). Genes: Hk2 (LEPASP_R05543, A0A7L0UQL5), Hk1 (LEPASP_R00367, A0A7L0VLD3)
  D-glucose + ATP = D-glucose 6-phosphate + ADP + H(+) [RHEA:17825]
  a D-hexose + ATP = a D-hexose 6-phosphate + ADP + H(+) [RHEA:22740]
  D-fructose + ATP = D-fructose 6-phosphate + ADP + H(+) [RHEA:16125]
Member: hexokinase (EC 2.7.1.1); glucokinase (EC 2.7.1.2). Genes: Gck (LEPASP_R11205, A0A7L0UQV4)
  D-glucose + ATP = D-glucose 6-phosphate + ADP + H(+) [RHEA:17825]
  a D-hexose + ATP = a D-hexose 6-phosphate + ADP + H(+) [RHEA:22740]
  D-fructose + ATP = D-fructose 6-phosphate + ADP + H(+) [RHEA:16125]
  D-mannose + ATP = D-mannose 6-phosphate + ADP + H(+) [RHEA:11028]
